# Ascorbate and aldarate metabolism - Streptomyces huasconensis
KEGG pathway shk00053
Organism: Streptomyces huasconensis (Prokaryotes > Bacteria > Actinomycetota > Streptomyces)
Genes are placed on KEGG's reference pathway by orthology. The organism may not use every step.
Class: Metabolism > Carbohydrate metabolism

Reactions:
- UDP-glucose => UDP-glucuronate. UDP-glucose + H2O + 2 NAD+ <=> UDP-glucuronate + 2 NADH + 2 H+ (R00286, EC 1.1.1.22). Catalysed by UDPglucose 6-dehydrogenase: J2N69_14150, J2N69_14495.
- L-Gulonate <=> L-Gulono-1,4-lactone. L-Gulono-1,4-lactone + H2O <=> L-Gulonate (R02933, EC 3.1.1.17). Catalysed by gluconolactonase: J2N69_32610.
- Ascorbate => L-Ascorbate 6-phosphate. Protein N(pi)-phospho-L-histidine + Ascorbate <=> Protein histidine + L-Ascorbate 6-phosphate (R07671, EC 2.7.1.194). Catalysed by ascorbate PTS system EIIA or EIIAB component: J2N69_01565; ascorbate PTS system EIIC component: J2N69_01560.
- L-Galactose => L-Galactono-1,4-lactone. L-Galactose + NAD+ <=> L-Galactono-1,4-lactone + NADH + H+ (R07675, EC 1.1.1.122). Catalysed by D-threo-aldose 1-dehydrogenase: J2N69_33770.
- D-Glucuronolactone <=> D-Glucarate. D-Glucuronolactone + NAD+ + 2 H2O <=> D-Glucarate + NADH + H+ (R02957, EC 1.2.1.3). Catalysed by aldehyde dehydrogenase (NAD+): J2N69_02425, J2N69_06780, J2N69_10275, J2N69_20635, J2N69_23115.
- D-Glucarate <=> 5-Dehydro-4-deoxy-D-glucarate. D-Glucarate <=> 5-Dehydro-4-deoxy-D-glucarate + H2O (R02752, EC 4.2.1.40). Catalysed by glucarate dehydratase: J2N69_11555.
- 5-Dehydro-4-deoxy-D-glucarate <=> 2,5-Dioxopentanoate. 5-Dehydro-4-deoxy-D-glucarate <=> 2,5-Dioxopentanoate + H2O + CO2 (R02279, EC 4.2.1.41). Catalysed by 5-dehydro-4-deoxyglucarate dehydratase: J2N69_07820.
- 2,5-Dioxopentanoate <=> 2-Oxoglutarate. 2,5-Dioxopentanoate + NADP+ + H2O <=> 2-Oxoglutarate + NADPH + H+ (R00264, EC 1.2.1.3). Catalysed by aldehyde dehydrogenase (NAD+): J2N69_02425, J2N69_06780, J2N69_10275, J2N69_20635, J2N69_23115.
- D-Glucarate <=> 2-Dehydro-3-deoxy-D-glucarate. D-Glucarate <=> 2-Dehydro-3-deoxy-D-glucarate + H2O (R08056, EC 4.2.1.40). Catalysed by glucarate dehydratase: J2N69_11555.
- D-Galacturonate => D-Galactaro-1,5-lactone. D-Galacturonate + NAD+ <=> D-Galactaro-1,5-lactone + NADH + H+ (R10841, EC 1.1.1.203). Catalysed by uronate dehydrogenase: J2N69_07825, J2N69_20350.
